MapMan bin: Cell cycle organisation > cell cycle control > regulation > key regulator (RBR)
Species: Oryza sativa Kitaake
Database: MapMan bin assignment (PLAZA 5.0)
Identifier: 13.1.2.2
Parent bin: Cell cycle organisation > cell cycle control > regulation

Genes assigned to this bin (2):
- OsKitaake08g229400
- OsKitaake11g153200
